Carbohydrate-active enzymes of one genome, by CAZy family (locus or protein name [GenBank protein]).
Glycoside Hydrolases (GH) in 36 proteins; GlycosylTransferases (GT) in 48 proteins; Polysaccharide Lyases (PL) in 2 proteins; Carbohydrate Esterases (CE) in 3 proteins; Auxiliary Activitys (AA) in 1 proteins; Carbohydrate-Binding Modules (CBM) in 9 proteins

GH1
  AD997_15045 [ATZ12675.1]
  AD997_15050 [ATZ12676.1]
GH2
  AD997_04760 (LacZ) [ATZ10819.1]
GH3
  AD997_06335 [ATZ11098.1]
  AD997_07535 [ATZ11318.1]
GH8
  AD997_17390 [ATZ13356.1]
GH13
  AD997_16730 [ATZ12981.1]
  AD997_10540 [ATZ11873.1]
  AD997_09250 [ATZ11637.1]
GH15
  AD997_06300 [ATZ11093.1]
GH19
  AD997_14710 [ATZ12612.1]
GH20
  AD997_15665 [ATZ12788.1]
GH23
  AD997_03280 [ATZ10553.1]
  AD997_12835 [ATZ12276.1]
  AD997_07825 [ATZ11371.1]
  AD997_14635 [ATZ13334.1]
GH23+CBM50+CBM50
  AD997_04405 [ATZ10752.1]
GH28
  AD997_10710 [ATZ11900.1]
GH32
  AD997_08140 [ATZ11429.1]
GH37
  AD997_07845 (TreA) [ATZ11375.1]
  AD997_01895 (TreF) [ATZ10306.1]
GH43
  AD997_03820 [ATZ10654.1]
  AD997_03800 (fragment) [ATZ10651.1]
GH68
  AD997_17815 [ATZ13192.1]
GH73
  AD997_13075 (FlgJ) [ATZ12321.1]
  AD997_07405 (FlgJ) [ATZ11293.1]
GH77
  AD997_16750 [ATZ12985.1]
GH102
  AD997_13995 [ATZ12486.1]
GH103
  AD997_13590 [ATZ12409.1]
GH186
  AD997_07265 (MdoG) [ATZ13267.1]
  AD997_11615 (MdoD) [ATZ13305.1]
GHnc
  AD997_13755 [ATZ12440.1]
  AD997_14695 [ATZ12610.1]
  AD997_07490 [ATZ11309.1]
GT2
  AD997_07270 [ATZ11268.1]
  AD997_17410 (BcsA) [ATZ13112.1]
  AD997_00460 [ATZ10059.1]
  AD997_01610 [ATZ10255.1]
  AD997_10410 [ATZ11851.1]
  AD997_00420 [ATZ10051.1]
  AD997_04925 [ATZ10848.1]
  AD997_11035 [ATZ11960.1]
  AD997_10965 [ATZ11947.1]
  AD997_05580 [ATZ13258.1]
  AD997_11050 [ATZ11963.1]
GT4
  AD997_10960 [ATZ11946.1]
  AD997_00435 [ATZ10054.1]
  AD997_00440 [ATZ10055.1]
  AD997_11040 [ATZ11961.1]
  AD997_11020 [ATZ11958.1]
  AD997_00470 [ATZ10061.1]
GT5
  AD997_16795 [ATZ12994.1]
GT8
  AD997_10705 [ATZ11899.1]
GT9
  AD997_00430 [ATZ10053.1]
  AD997_00480 [ATZ10063.1]
  AD997_00445 (RfaQ) [ATZ10056.1]
  AD997_00455 [ATZ10058.1]
  AD997_00475 [ATZ10062.1]
GT19
  AD997_04265 [ATZ10734.1]
GT20
  AD997_11590 [ATZ12060.1]
  AD997_10360 [ATZ11841.1]
GT26
  AD997_00950 [ATZ10150.1]
GT28
  AD997_03600 (MurG) [ATZ10612.1]
GT30
  AD997_00425 [ATZ10052.1]
GT35
  AD997_16790 [ATZ12993.1]
  AD997_16755 [ATZ12986.1]
GT41
  AD997_13175 [ATZ12338.1]
GT51
  AD997_15935 [ATZ12838.1]
  AD997_04085 (MrcB) [ATZ10703.1]
  AD997_16680 [ATZ12972.1]
GT56
  AD997_00940 [ATZ10148.1]
GT81
  AD997_07565 [ATZ11324.1]
GT83
  AD997_05595 [ATZ10970.1]
GT107+GT107
  AD997_13015 [ATZ12309.1]
GT111+GT8
  AD997_10975 [ATZ11949.1]
GT119
  AD997_05715 [ATZ10993.1]
  AD997_03595 [ATZ10611.1]
GT120
  AD997_00945 [ATZ10149.1]
GT121
  AD997_00465 [ATZ10060.1]
GT122
  AD997_11045 [ATZ11962.1]
GTnc
  AD997_06350 [ATZ11101.1]
PL1
  AD997_14295 [ATZ12541.1]
PL3
  AD997_14745 [ATZ12619.1]
CE4
  AD997_04450 [ATZ10760.1]
CE9
  AD997_05855 [ATZ11015.1]
CE11
  AD997_03630 (LpxC) [ATZ10618.1]
AA10+CBM73
  AD997_03655 [ATZ10623.1]
CBM5
  AD997_11290 [ATZ12006.1]
CBM48+GH13
  AD997_16810 [ATZ12997.1]
  AD997_16805 [ATZ12996.1]
CBM50
  AD997_13775 [ATZ13327.1]
  AD997_04960 [ATZ10855.1]
  AD997_10165 [ATZ11804.1]
CBM50+CBM50
  AD997_02340 [ATZ13220.1]

Together, these records describe Erwinia amylovora E-2.